Protein lipoylation via exogenous pathway in Trichinella murrelli

Class: Protein modification. Proteins placed by automatic annotation (unreviewed entries).

Other members. Genes: LIPT1 (T05_11993, A0A0V0U4Y4)
